AGORA2 Paenibacillus ihumii DSM 100664: Aminosugar metabolism
Organism: Paenibacillus ihumii DSM 100664
17 reactions and 19 genes.
Reactions are grouped by the subsystem they have in other AGORA2 strains.

- N-Acetyl-D-galactosamine 6-phosphate + H2O => Acetate + D-galactosamine-6-phosphate in the cytoplasm. N-acetylgalactosamine-6-phosphate amidohydrolase (EC 3.5.1.25), encoded by BN2762_RS22995 or BN2762_RS04995.
- N,N-diacetylchitobiose + H2O <=> 2 N-acetyl-D-glucosamine in the cytoplasm. Hexosaminidase (EC 3.2.1.52), encoded by BN2762_RS14530.
- N-acetyl-D-glucosamine + ATP => N-acetyl-D-glucosamine 6-phosphate(2-) + ADP + H+ in the cytoplasm. N-Acetylglucosamine Kinase (EC 2.7.1.59), no gene assigned.
- N-acetyl-D-glucosamine 6-phosphate(2-) + H2O => Acetate + D-Glucosamine 6-phosphate in the cytoplasm. N-Acetylglucosamine-6-Phosphate Deacetylase (EC 3.5.1.25), encoded by BN2762_RS22995 or BN2762_RS04995.
- D-Glucosamine 6-phosphate + H2O => D-Fructose 6-phosphate + Ammonium in the cytoplasm. Glucosamine-6-Phosphate Deaminase (EC 3.5.99.6), encoded by BN2762_RS10800 or BN2762_RS22990.
- D-Fructose 6-phosphate + L-glutamine => D-Glucosamine 6-phosphate + L-glutamate in the cytoplasm. Glutamine-Fructose-6-Phosphate Transaminase (EC 2.6.1.16), encoded by BN2762_RS01800.
- N-acetyl-D-mannosamine 6-phosphate(2-) <=> N-acetyl-D-glucosamine 6-phosphate(2-) in the cytoplasm. N-acetylmannosamine 6-phosphate epimerase (EC 5.1.3.9), encoded by BN2762_RS17425 or BN2762_RS23455.
- N-Acetyl-D-glucosamine 1-phosphate + H+ + UTP => Diphosphate + UDP-N-acetyl-alpha-D-glucosamine(2-) in the cytoplasm. UDP-N-Acetylglucosamine Diphosphorylase (EC 2.7.7.23), encoded by BN2762_RS02035 and BN2762_RS02035.
- UDP-N-acetyl-alpha-D-glucosamine(2-) <=> UDP-N-acetyl-D-mannosamine in the cytoplasm. UDP-N-acetylglucosamine 2-epimerase (EC 5.1.3.14), encoded by BN2762_RS05950 or BN2762_RS23060.
- UDP-N-acetyl-D-mannosamine + Undecaprenyl diphospho N-acetyl-glucosamine <=> N-Acetyl-beta-D-mannosaminyl-1,4-N-acetyl-D- glucosaminyldiphosphoundecaprenol + H+ + UDP in the cytoplasm. beta-1,4-N-acetylmannosaminyltransferase (EC 2.4.1.187), encoded by BN2762_RS05825.
- H2O + UDP-N-acetyl-alpha-D-glucosamine(2-) <=> N-acetyl-D-mannosamine + H+ + UDP in the cytoplasm. UDP-N-acetyl-D-glucosamine 2-epimerase (Hydrolysis) (EC 3.2.1.183, 5.1.3.14, 5.1.3.7), encoded by BN2762_RS23060 or BN2762_RS05950.
- N-acetyl-D-mannosamine + H2O + Phosphoenolpyruvate => N-acetylneuraminate + phosphate in the cytoplasm. N-acetylneuraminate synthase (EC 2.5.1.56, 4.1.3.19), encoded by BN2762_RS05575.
- N-acetyl-D-mannosamine + ATP => N-acetyl-D-mannosamine 6-phosphate(2-) + ADP + H+ in the cytoplasm. N-Acetyl-D-Mannosamine Kinase (EC 2.7.1.60), encoded by BN2762_RS17865.
- UDP-N-acetyl-alpha-D-glucosamine(2-) <=> UDP-N-acetyl-D-galactosamine(2-) in the cytoplasm. UDP-N-Acetylglucosamine 4-Epimerase (EC 5.1.3.7), no gene assigned.
- (R)-3-Hydroxytetradecanoyl-[acyl-carrier protein] + UDP-N-acetyl-alpha-D-glucosamine(2-) <=> acyl carrier protein + UDP-3-O-(3-hydroxytetradecanoyl)-N-acetylglucosamine in the cytoplasm. UDP-N-acetylglucosamine acyltransferase (EC 2.3.1.129), encoded by BN2762_RS19240.
- Phosphoenolpyruvate + UDP-N-acetyl-alpha-D-glucosamine(2-) <=> phosphate + UDP-N-acetyl-3-O-(1-carboxyvinyl)-D-glucosamine in the cytoplasm. UDP-N-acetylglucosamine 1-carboxyvinyltransferase (EC 2.5.1.7), encoded by BN2762_RS13480 or BN2762_RS02455 or BN2762_RS05885.
- UDP-D-galactose(2-) => UDP-D-galacto-1,4-furanose in the cytoplasm. UDPgalactopyranose mutase (EC 5.4.99.9), encoded by BN2762_RS24465.